Organism: Nonomuraea jiangxiensis. Proteins placed by automatic annotation (unreviewed entries).

Sub-pathway: sulfite from sulfate
Step 1 of 3: sulfate adenylyltransferase (EC 2.7.7.4). Genes: cysN (SAMN05421869_107256, A0A1G8NWY7)
  sulfate + ATP + H(+) = adenosine 5'-phosphosulfate + diphosphate [RHEA:18133]
Step 2 of 3: adenylyl-sulfate kinase (EC 2.7.1.25). Genes: cysC (SAMN05421869_107244, A0A1G8NVG5)
  adenosine 5'-phosphosulfate + ATP = 3'-phosphoadenylyl sulfate + ADP + H(+) [RHEA:24152]

Pathway: hydrogen sulfide biosynthesis (sulfur metabolism) in Nonomuraea jiangxiensis.
